Complex: Predicted complex EPM2A-NHLRC1
Organism: Homo sapiens
Complex Portal accession: CPX-17470

Components:
1. EPM2A (Laforin, UniProt O95278)
2. NHLRC1 (E3 ubiquitin-protein ligase NHLRC1, UniProt Q6VVB1)

hu.MAP: huMAP3_05312.1
Evidence: machine learning method evidence used in automatic assertion (ECO:0008004)